Glutathione biosynthesis in Enterobacter genomosp. O

Class: Sulfur metabolism. Proteins placed by automatic annotation (unreviewed entries).

Sub-pathway: glutathione from L-cysteine and L-glutamate
Step 1 of 2: glutamate--cysteine ligase (EC 6.3.2.2). Genes: gshA (AWI28_03200, A0A0X4EFB3)
  L-cysteine + L-glutamate + ATP = gamma-L-glutamyl-L-cysteine + ADP + phosphate + H(+) [RHEA:13285]
Step 2 of 2: glutathione synthase (EC 6.3.2.3). Genes: gshB (AWI28_21865, A0A0X4EHW2)
  gamma-L-glutamyl-L-cysteine + glycine + ATP = glutathione + ADP + phosphate + H(+) [RHEA:13557]
